Organism: Zea mays
Source: MapMan bin assignment (PLAZA 5.0)

Pyruvate transaminase (3):
- LOC103645944 (gamma-aminobutyrate transaminase 1, mitochondrial)
- LOC100286148 (aminotransferase y4uB)
- LOC100282236 (aminotransferase y4uB)

Succinate formation (2):
LOC100284047, LOC100280779

Formation (2):
- LOC100282207 (2-hydroxy-3-oxopropionate reductase)
- LOC103651518 (glyoxylate/succinic semialdehyde reductase 2, chloroplastic)

MapMan bin: Amino acid metabolism > degradation > gamma-aminobutyrate (GABA)
Identifier: 4.2.2
Parent bin: Amino acid metabolism > degradation
Child terms with annotated genes: Amino acid metabolism > degradation > gamma-aminobutyrate (GABA) > gamma-aminobutyric acid pyruvate transaminase (3); Amino acid metabolism > degradation > gamma-aminobutyrate (GABA) > succinate formation (2); Amino acid metabolism > degradation > gamma-aminobutyrate (GABA) > gamma-hydroxybutyrate formation (2)
